Polypeptide chain elongation in Rhodococcus ruber BKS 20-38

Class: Protein biosynthesis. Proteins placed by automatic annotation (unreviewed entries).

Other members. Genes: efp (G352_06603, M2ZZY9)
